One subsystem of EMBL GEMs Nitrincola nitratireducens AK23, a genome-scale metabolic model of Nitrincola nitratireducens AK23: 45 reactions and 49 genes.
The model file names no subsystems; reactions are grouped by the subsystem or pathway that their identifiers have in BiGG, VMH, KEGG or MetaCyc, so a group may be only a fragment of its pathway.

reaction | equation | compartment | EC | gene rule | PMID
2 Phosphoglycolate transport inout via proton symport | H+ [extracellular space] + 2-Phosphoglycolate [extracellular space] <-> 2-Phosphoglycolate [cytosol] + H+ [cytosol] | several | - | - | -
5 Methylthio D ribose transport inout via proton symport | 5-Methylthio-D-ribose [extracellular space] + H+ [extracellular space] <-> 5-Methylthio-D-ribose [cytosol] + H+ [cytosol] | several | - | - | -
Citrate transport in via Mn complex | Citrate [extracellular space] + H+ [extracellular space] + Mn2+ [extracellular space] -> Citrate [cytosol] + H+ [cytosol] + Mn2+ [cytosol] | several | - | - | -
Citrate transport in via Ni complex | Citrate [extracellular space] + H+ [extracellular space] + Nickel [extracellular space] -> Citrate [cytosol] + H+ [cytosol] + Nickel [cytosol] | several | - | - | -
Citrate transport in via Zn complex | Citrate [extracellular space] + H+ [extracellular space] + Zinc [extracellular space] -> Citrate [cytosol] + H+ [cytosol] + Zinc [cytosol] | several | - | - | -
D-alanine transport via proton symport | D-Alanine [extracellular space] + H+ [extracellular space] <-> D-Alanine [cytosol] + H+ [cytosol] | several | - | WP_036509457.1 or WP_036510445.1 | -
Iron (II) transport via ABC system | ATP [cytosol] + H2O [cytosol] + Fe2+ [extracellular space] -> ADP [cytosol] + Fe2+ [cytosol] + H+ [cytosol] + Phosphate [cytosol] | several | - | WP_036508470.1 or WP_036509272.1 or WP_036509973.1 or (WP_036511593.1 and WP_036511710.1 and WP_081763835.1) | -
Fructose transport via ATP transporter | ATP [cytosol] + H2O [cytosol] + D-Fructose [extracellular space] -> ADP [cytosol] + D-Fructose [cytosol] + H+ [cytosol] + Phosphate [cytosol] | several | - | - | -
D-fructose transport via PEP:Pyr PTS | Phosphoenolpyruvate [cytosol] + D-Fructose [extracellular space] -> D-Fructose 1-phosphate [cytosol] + Pyruvate [cytosol] | several | - | WP_036506344.1 or (WP_036506339.1 and WP_036506344.1 and WP_036511953.1) | -
Galactarate transport in via proton symport | H+ [extracellular space] + D Galactarate [extracellular space] -> H+ [cytosol] + D Galactarate [cytosol] | several | - | - | -
Galactitol transport via PEP:Pyr PTS | Phosphoenolpyruvate [cytosol] + Galactitol [extracellular space] -> Galactitol 1-phosphate [cytosol] + Pyruvate [cytosol] | several | - | - | -
D-galacturonate transport via proton symport, reversible | D-Galacturonate [extracellular space] + H+ [extracellular space] <-> D-Galacturonate [cytosol] + H+ [cytosol] | several | - | WP_036510460.1 | -
D-glucose transport via ABC system | ATP [cytosol] + H2O [cytosol] + D-Glucose [extracellular space] -> ADP [cytosol] + D-Glucose [cytosol] + H+ [cytosol] + Phosphate [cytosol] | several | 3.6.3.17 | WP_036506667.1 and WP_036507720.1 and WP_081763662.1 | -
D-glucuronate transport via proton symport, reversible | D-Glucuronate [extracellular space] + H+ [extracellular space] <-> D-Glucuronate [cytosol] + H+ [cytosol] | several | - | WP_036510460.1 | -
L-glutamate transport via ABC system | ATP [cytosol] + H2O [cytosol] + L-Glutamate [extracellular space] -> ADP [cytosol] + L-Glutamate [cytosol] + H+ [cytosol] + Phosphate [cytosol] | several | 3.6.3.21 | WP_036507833.1 and WP_036507836.1 | -
Glycine transport via ABC system | ATP [cytosol] + H2O [cytosol] + Glycine [periplasm] -> ADP [cytosol] + Glycine [cytosol] + H+ [cytosol] + Phosphate [cytosol] | several | - | (WP_036507641.1 and WP_036507642.1 and WP_036507643.1 and WP_036508084.1) or (WP_036506737.1 and WP_036506739.1 and WP_036506742.1 and WP_036506747.1 and WP_089503592.1) | -
Glycine betaine transport via proton symport, reversible | Glycine betaine [extracellular space] + H+ [extracellular space] <-> Glycine betaine [cytosol] + H+ [cytosol] | several | - | WP_036506613.1 | -
Hexadecanoate transport via proton symport | H+ [periplasm] + Hexadecanoate (n-C16:0) [periplasm] -> H+ [cytosol] + Hexadecanoate (n-C16:0) [cytosol] | several | - | WP_036510814.1 | -
L lysine transport out via proton antiport reversible | L-Lysine [cytosol] + H+ [extracellular space] -> H+ [cytosol] + L-Lysine [extracellular space] | several | - | WP_036513432.1 | -
D malate transport in via proton symport | H+ [extracellular space] + D-Malate [extracellular space] -> H+ [cytosol] + D-Malate [cytosol] | several | - | - | -
Malate HNa lactate antiporter | L-Lactate [cytosol] + Sodium [cytosol] + 2 H+ [extracellular space] + L-Malate [extracellular space] -> 2 H+ [cytosol] + L-Malate [cytosol] + L-Lactate [extracellular space] + Sodium [extracellular space] | several | - | WP_036507748.1 | -
MALTHPabc | ATP [cytosol] + H2O [cytosol] + Maltoheptaose [extracellular space] -> ADP [cytosol] + H+ [cytosol] + Maltoheptaose [cytosol] + Phosphate [cytosol] | several | - | WP_036506667.1 and WP_036507720.1 and WP_081763662.1 | -
L-methionine transport via ABC system | ATP [cytosol] + H2O [cytosol] + L-Methionine [extracellular space] -> ADP [cytosol] + H+ [cytosol] + L-Methionine [cytosol] + Phosphate [cytosol] | several | - | WP_036506729.1 and WP_036506732.1 and WP_089503651.1 | -
L methionine S oxide transport via ABC system | ATP [cytosol] + H2O [cytosol] + L Methionine S oxide [extracellular space] -> ADP [cytosol] + H+ [cytosol] + Phosphate [cytosol] + L Methionine S oxide [cytosol] | several | - | WP_036506729.1 and WP_036506732.1 and WP_089503651.1 | -
Magnesium transport in/out via permease (no H+) | Magnesium [extracellular space] -> Magnesium [cytosol] | several | - | WP_036509814.1 | -
Ammonia ireversible transport (periplasm) | H+ [periplasm] + Ammonium [periplasm] -> H+ [cytosol] + Ammonium [cytosol] | several | - | WP_036511164.1 | -
O-antigen unit (O5) translocase | H+ [periplasm] + Undecaprenyl diphosphate galactose-rhamnose-mannose-abequose-acetyl [cytosol] -> H+ [cytosol] + Undecaprenyl diphosphate galactose-rhamnose-mannose-abequose-acetyl [periplasm] | several | - | - | -
O-antigen unit (O5) translocase | Undecaprenyl diphosphate galactose-rhamnose-mannose-abequose-acetyl [periplasm] -> Undecaprenyl diphosphate galactose-rhamnose-mannose-abequose-acetyl [extracellular space] | several | - | - | -
Octadecanoate transport via proton symport | H+ [periplasm] + Octadecanoate (n-C18:0) [periplasm] -> H+ [cytosol] + Octadecanoate (n-C18:0) [cytosol] | several | - | WP_036510404.1 | -
Octadecenoate transport via proton symport | H+ [periplasm] + Octadecenoate (n-C18:1) [periplasm] -> H+ [cytosol] + Octadecenoate (n-C18:1) [cytosol] | several | - | WP_036510404.1 | -
Pdima translocase | Phthiocerol dimycocerosate A (Mtb) [cytosol] -> Phthiocerol dimycocerosate A (Mtb) [extracellular space] | several | - | - | -
Phosphate transport via ABC system | ATP [cytosol] + H2O [cytosol] + Phosphate [extracellular space] -> ADP [cytosol] + H+ [cytosol] + 2 Phosphate [cytosol] | several | 3.6.3.27 | WP_081763903.1 | -
Phosphate transport in/out via three Na+ symporter | 3 Sodium [extracellular space] + Phosphate [extracellular space] -> 3 Sodium [cytosol] + Phosphate [cytosol] | several | - | WP_036508944.1 or WP_051513884.1 | -
L-proline transport via ABC system | ATP [cytosol] + H2O [cytosol] + L-Proline [extracellular space] -> ADP [cytosol] + H+ [cytosol] + Phosphate [cytosol] + L-Proline [cytosol] | several | - | WP_036509962.1 and WP_036509965.1 and WP_036509968.1 | -
Putrescine transport via ABC system | ATP [cytosol] + H2O [cytosol] + Putrescine [extracellular space] -> ADP [cytosol] + H+ [cytosol] + Phosphate [cytosol] + Putrescine [cytosol] | several | 3.6.3.31 | WP_036506654.1 and WP_036513366.1 and WP_036514374.1 and WP_036514379.1 | -
Agmatine/putrescine antiporter (periplasm) | Putrescine [cytosol] + Agmatine [periplasm] <-> Agmatine [cytosol] + Putrescine [periplasm] | several | - | - | -
L-serine transport via ABC system (periplasm) | ATP [cytosol] + H2O [cytosol] + L-Serine [periplasm] -> ADP [cytosol] + H+ [cytosol] + Phosphate [cytosol] + L-Serine [cytosol] | several | - | WP_036506737.1 and WP_036506739.1 and WP_036506742.1 and WP_036506747.1 and WP_089503592.1 | -
Sulfate transport in via proton symport | H+ [extracellular space] + Sulfate [extracellular space] -> H+ [cytosol] + Sulfate [cytosol] | several | - | WP_036508594.1 or WP_036511422.1 | -
Sulfur diffusion | Sulfur [extracellular space] <-> Sulfur [cytosol] | several | - | none (spontaneous) | -
Sulfate transport via ABC system | ATP [cytosol] + H2O [cytosol] + Sulfate [extracellular space] -> ADP [cytosol] + H+ [cytosol] + Phosphate [cytosol] + Sulfate [cytosol] | several | 3.6.3.25 | WP_036511422.1 | -
Thymine transport inout via proton symport | H+ [extracellular space] + Thymine [extracellular space] <-> H+ [cytosol] + Thymine [cytosol] | several | - | - | -
Trehalose  transport via ABC system | ATP [cytosol] + H2O [cytosol] + Trehalose [extracellular space] -> ADP [cytosol] + H+ [cytosol] + Phosphate [cytosol] + Trehalose [cytosol] | several | - | WP_036506667.1 and WP_036507720.1 and WP_081763662.1 | -
Thiosulfate transport via ABC system | ATP [cytosol] + H2O [cytosol] + Thiosulfate [extracellular space] -> ADP [cytosol] + H+ [cytosol] + Phosphate [cytosol] + Thiosulfate [cytosol] | several | 3.6.3.25 | WP_036511422.1 | -
Uracil transport in via proton symport | H+ [extracellular space] + Uracil [extracellular space] -> H+ [cytosol] + Uracil [cytosol] | several | - | WP_051514307.1 | -
D-xylose transport via ABC system | ATP [cytosol] + H2O [cytosol] + D-Xylose [extracellular space] -> ADP [cytosol] + H+ [cytosol] + Phosphate [cytosol] + D-Xylose [cytosol] | several | - | WP_036506667.1 and WP_036507720.1 and WP_081763662.1 | -

Subsystem: Transport